KBase model GCF_000316605.1: Fatty acid elongation
Organism: [Leptolyngbya] sp. PCC 7376
17 reactions and 3 genes.
The model file names no subsystems; reactions are grouped by the subsystem or pathway that their identifiers have in BiGG, VMH, KEGG or MetaCyc, so a group may be only a fragment of its pathway.

1. (S)-3-Hydroxyhexadecanoyl-CoA:NAD+ oxidoreductase, EC 1.1.1.211, 1.1.1.35
   NAD + (S)-3-Hydroxyhexadecanoyl-CoA ⇌ NADH + H+ + 3-Oxopalmitoyl-CoA  (cytosol)
   Genes: LEPTO7376_RS17285

2. myristoyl-CoA:acetylCoA C-myristoyltransferase, EC 2.3.1.155, 2.3.1.16
   Acetyl-CoA + Myristoyl-CoA ⇌ CoA + 3-Oxopalmitoyl-CoA  (cytosol)
   Genes: LEPTO7376_RS17290

3. Hexanoyl-CoA:acetyl-CoA C-acyltransferase, EC 2.3.1.16
   Acetyl-CoA + Hexanoyl-CoA ⇌ CoA + 3-Oxooctanoyl-CoA  (cytosol)
   Genes: LEPTO7376_RS17290

4. (S)-Hydroxyoctanoyl-CoA:NAD+ oxidoreductase, EC 1.1.1.211, 1.1.1.35
   NAD + (S)-Hydroxyoctanoyl-CoA ⇌ NADH + H+ + 3-Oxooctanoyl-CoA  (cytosol)
   Genes: LEPTO7376_RS17285

5. (S)-Hydroxydecanoyl-CoA hydro-lyase, EC 4.2.1.17, 4.2.1.74
   (S)-Hydroxydecanoyl-CoA ⇌ H2O + (2E)-Decenoyl-CoA  (cytosol)
   Genes: LEPTO7376_RS01935

6. (S)-3-Hydroxydodecanoyl-CoA hydro-lyase, EC 4.2.1.17, 4.2.1.74
   (S)-3-Hydroxydodecanoyl-CoA ⇌ H2O + (2E)-Dodecenoyl-CoA  (cytosol)
   Genes: LEPTO7376_RS01935

7. (S)-3-Hydroxytetradecanoyl-CoA:NAD+ oxidoreductase, EC 1.1.1.211, 1.1.1.35
   NAD + (S)-3-Hydroxytetradecanoyl-CoA ⇌ NADH + H+ + 3-Oxotetradecanoyl-CoA  (cytosol)
   Genes: LEPTO7376_RS17285

8. Lauroyl-CoA:acetyl-CoA C-acyltransferase, EC 2.3.1.16
   Acetyl-CoA + Lauroyl-CoA ⇌ CoA + 3-Oxotetradecanoyl-CoA  (cytosol)
   Genes: LEPTO7376_RS17290

9. (S)-3-Hydroxyhexadecanoyl-CoA hydro-lyase, EC 4.2.1.17, 4.2.1.74
   (S)-3-Hydroxyhexadecanoyl-CoA ⇌ H2O + (2E)-Hexadecenoyl-CoA  (cytosol)
   Genes: LEPTO7376_RS01935

10. (S)-Hydroxydecanoyl-CoA:NAD+ oxidoreductase, EC 1.1.1.211, 1.1.1.35
   NAD + (S)-Hydroxydecanoyl-CoA ⇌ NADH + H+ + 3-Oxodecanoyl-CoA  (cytosol)
   Genes: LEPTO7376_RS17285

11. Octanoyl-CoA:acetyl-CoA C-acyltransferase, EC 2.3.1.16
   Acetyl-CoA + Octanoyl-CoA ⇌ CoA + 3-Oxodecanoyl-CoA  (cytosol)
   Genes: LEPTO7376_RS17290

12. (S)-Hydroxyoctanoyl-CoA hydro-lyase, EC 4.2.1.17, 4.2.1.74
   (S)-Hydroxyoctanoyl-CoA ⇌ H2O + (2E)-Octenoyl-CoA  (cytosol)
   Genes: LEPTO7376_RS01935

13. Decanoyl-CoA:acetyl-CoA C-acyltransferase, EC 2.3.1.16
   Acetyl-CoA + Decanoyl-CoA ⇌ CoA + 3-Oxododecanoyl-CoA  (cytosol)
   Genes: LEPTO7376_RS17290

14. (S)-3-Hydroxydodecanoyl-CoA:NAD+ oxidoreductase, EC 1.1.1.211, 1.1.1.35
   NAD + (S)-3-Hydroxydodecanoyl-CoA ⇌ NADH + H+ + 3-Oxododecanoyl-CoA  (cytosol)
   Genes: LEPTO7376_RS17285

15. (S)-Hydroxyhexanoyl-CoA:NAD+ oxidoreductase, EC 1.1.1.211, 1.1.1.35
   NAD + (S)-Hydroxyhexanoyl-CoA ⇌ NADH + H+ + 3-Oxohexanoyl-CoA  (cytosol)
   Genes: LEPTO7376_RS17285

16. butanoyl-CoA:acetyl-CoA C-butanoyltransferase, EC 2.3.1.16, 2.3.1.9
   Acetyl-CoA + Butyryl-CoA ⇌ CoA + 3-Oxohexanoyl-CoA  (cytosol)
   Genes: LEPTO7376_RS17290 or LEPTO7376_RS17290

17. (S)-3-Hydroxytetradecanoyl-CoA hydro-lyase, EC 4.2.1.17, 4.2.1.74
   (S)-3-Hydroxytetradecanoyl-CoA ⇌ H2O + (2E)-Tetradecenoyl-CoA  (cytosol)
   Genes: LEPTO7376_RS01935